Protein degradation > peptide tagging > Ubiquitin (UBQ)-anchor addition (ubiquitylation) > UBQ-ligase E3 activities > Cullin-based ubiquitylation complexes > SKP1-CUL1-FBX (SCF) E3 ligase complexes > SKP1/ASK1 target protein binding component
Chondrus crispus, MapMan bin assignment (Mercator4 X4, Ensembl Plants 39)

Identifier: 19.4.1.5.4.1.1
Parent bin: Protein degradation > peptide tagging > Ubiquitin (UBQ)-anchor addition (ubiquitylation) > UBQ-ligase E3 activities > Cullin-based ubiquitylation complexes > SKP1-CUL1-FBX (SCF) E3 ligase complexes

Genes assigned to this bin (2):
- CHC_T00004368001 (hypothetical protein)
- CHC_T00007652001 (hypothetical protein)
